Peptidoglycan biosynthesis - Microbacterium terricola
KEGG pathway mtec00550
Organism: Microbacterium terricola (Prokaryotes > Bacteria > Actinomycetota > Microbacterium)
The steps and any description are KEGG's general ones. This genome's genes are matched to them by orthology.
Only part of this genome's gene assignments is listed here.
Class: Metabolism > Glycan biosynthesis and metabolism

Peptidoglycan is a macromolecule made of long aminosugar strands cross-linked by short peptides. It forms the cell wall in bacteria surrounding the cytoplasmic membrane. The glycan strands are typically comprised of repeating N-acetylglucosamine (GlcNAc) and N-acetylmuramic acid (MurNAc) disaccharides. Each MurNAc is linked to a peptide of three to five amino acid residues. Disaccharide subunits are first assembled on the cytoplasmic side of the bacterial membrane on a polyisoprenoid anchor (lipid I and II). Polymerization of disaccharide subunits by transglycosylases and cross-linking of glycan strands by transpeptidases occur on the other side of the membrane. Bacterial cell wall biosynthesis inhibitors form a major class of antibiotics.

## Reactions
- UDP-N-acetyl-alpha-D-glucosamine => UDP-N-acetyl-3-(1-carboxyvinyl)-D-glucosamine. Phosphoenolpyruvate + UDP-N-acetyl-alpha-D-glucosamine <=> UDP-N-acetyl-3-(1-carboxyvinyl)-D-glucosamine + Orthophosphate (R00660, EC 2.5.1.7). Catalysed by UDP-N-acetylglucosamine 1-carboxyvinyltransferase: murA (OAU46_06820).
- UDP-N-acetyl-3-(1-carboxyvinyl)-D-glucosamine => UDP-N-acetylmuramate. UDP-N-acetylmuramate + NAD+ <=> UDP-N-acetyl-3-(1-carboxyvinyl)-D-glucosamine + NADH + H+ (R03191, EC 1.3.1.98). Catalysed by UDP-N-acetylmuramate dehydrogenase: OAU46_03505.
- UDP-N-acetylmuramate => UDP-N-acetylmuramoyl-L-alanine. ATP + UDP-N-acetylmuramate + L-Alanine <=> ADP + Orthophosphate + UDP-N-acetylmuramoyl-L-alanine (R03193, EC 6.3.2.8). Catalysed by UDP-N-acetylmuramate--alanine ligase: murC (OAU46_09310).
- UDP-N-acetylmuramoyl-L-alanine => UDP-N-acetylmuramoyl-L-alanyl-D-glutamate. ATP + UDP-N-acetylmuramoyl-L-alanine + D-Glutamate <=> ADP + Orthophosphate + UDP-N-acetylmuramoyl-L-alanyl-D-glutamate (R02783, EC 6.3.2.9). Catalysed by UDP-N-acetylmuramoylalanine--D-glutamate ligase: murD (OAU46_09325).
- UDP-N-acetylmuramoyl-L-alanyl-gamma-D-glutamyl-L-lysine + D-Alanyl-D-alanine => UDPMurNAc(oyl-L-Ala-D-gamma-Glu-L-Lys-D-Ala-D-Ala). ATP + UDP-N-acetylmuramoyl-L-alanyl-gamma-D-glutamyl-L-lysine + D-Alanyl-D-alanine <=> ADP + Orthophosphate + UDPMurNAc(oyl-L-Ala-D-gamma-Glu-L-Lys-D-Ala-D-Ala) (R04573, EC 6.3.2.10). Catalysed by UDP-N-acetylmuramoyl-tripeptide--D-alanyl-D-alanine ligase: OAU46_09335.
- UDPMurNAc(oyl-L-Ala-D-gamma-Glu-L-Lys-D-Ala-D-Ala) + di-trans,poly-cis-Undecaprenyl phosphate => MurAc(oyl-L-Ala-D-gamma-Glu-L-Lys-D-Ala-D-Ala)-diphospho-undecaprenol. UDPMurNAc(oyl-L-Ala-D-gamma-Glu-L-Lys-D-Ala-D-Ala) + di-trans,poly-cis-Undecaprenyl phosphate <=> UMP + MurAc(oyl-L-Ala-D-gamma-Glu-L-Lys-D-Ala-D-Ala)-diphospho-undecaprenol (R05629, EC 2.7.8.13). Catalysed by phospho-N-acetylmuramoyl-pentapeptide-transferase: mraY (OAU46_09330).
- MurAc(oyl-L-Ala-D-gamma-Glu-L-Lys-D-Ala-D-Ala)-diphospho-undecaprenol => Undecaprenyl-diphospho-N-acetylmuramoyl-(N-acetylglucosamine)-L-alanyl-gamma-D-glutamyl-L-lysyl-D-alanyl-D-alanine. MurAc(oyl-L-Ala-D-gamma-Glu-L-Lys-D-Ala-D-Ala)-diphospho-undecaprenol + UDP-N-acetyl-alpha-D-glucosamine <=> Undecaprenyl-diphospho-N-acetylmuramoyl-(N-acetylglucosamine)-L-alanyl-gamma-D-glutamyl-L-lysyl-D-alanyl-D-alanine + UDP (R05662, EC 2.4.1.227). Catalysed by UDP-N-acetylglucosamine--N-acetylmuramyl-(pentapeptide) pyrophosphoryl-undecaprenol N-acetylglucosamine transferase: OAU46_09315.
- UDP-N-acetylmuramoyl-L-alanyl-D-glutamate => UDP-N-acetylmuramoyl-L-alanyl-gamma-D-glutamyl-meso-2,6-diaminopimelate. ATP + UDP-N-acetylmuramoyl-L-alanyl-D-glutamate + meso-2,6-Diaminoheptanedioate <=> ADP + Orthophosphate + UDP-N-acetylmuramoyl-L-alanyl-gamma-D-glutamyl-meso-2,6-diaminopimelate (R02788, EC 6.3.2.13). Catalysed by UDP-N-acetylmuramoyl-L-alanyl-D-glutamate--2,6-diaminopimelate ligase: OAU46_10390.
- UDP-N-acetylmuramoyl-L-alanyl-gamma-D-glutamyl-meso-2,6-diaminopimelate + D-Alanyl-D-alanine => UDP-N-acetylmuramoyl-L-alanyl-D-glutamyl-6-carboxy-L-lysyl-D-alanyl-D-alanine. ATP + UDP-N-acetylmuramoyl-L-alanyl-gamma-D-glutamyl-meso-2,6-diaminopimelate + D-Alanyl-D-alanine <=> ADP + Orthophosphate + UDP-N-acetylmuramoyl-L-alanyl-D-glutamyl-6-carboxy-L-lysyl-D-alanyl-D-alanine (R04617, EC 6.3.2.10). Catalysed by UDP-N-acetylmuramoyl-tripeptide--D-alanyl-D-alanine ligase: OAU46_09335.
- UDP-N-acetylmuramoyl-L-alanyl-D-glutamyl-6-carboxy-L-lysyl-D-alanyl-D-alanine + di-trans,poly-cis-Undecaprenyl phosphate => Undecaprenyl-diphospho-N-acetylmuramoyl-L-alanyl-D-glutamyl-meso-2,6-diaminopimeloyl-D-alanyl-D-alanine. UDP-N-acetylmuramoyl-L-alanyl-D-glutamyl-6-carboxy-L-lysyl-D-alanyl-D-alanine + di-trans,poly-cis-Undecaprenyl phosphate <=> UMP + Undecaprenyl-diphospho-N-acetylmuramoyl-L-alanyl-D-glutamyl-meso-2,6-diaminopimeloyl-D-alanyl-D-alanine (R05630, EC 2.7.8.13). Catalysed by phospho-N-acetylmuramoyl-pentapeptide-transferase: mraY.
- Undecaprenyl-diphospho-N-acetylmuramoyl-L-alanyl-D-glutamyl-meso-2,6-diaminopimeloyl-D-alanyl-D-alanine => Undecaprenyl-diphospho-N-acetylmuramoyl-(N-acetylglucosamine)-L-alanyl-D-glutamyl-meso-2,6-diaminopimeloyl-D-alanyl-D-alanine. Undecaprenyl-diphospho-N-acetylmuramoyl-L-alanyl-D-glutamyl-meso-2,6-diaminopimeloyl-D-alanyl-D-alanine + UDP-N-acetyl-alpha-D-glucosamine <=> Undecaprenyl-diphospho-N-acetylmuramoyl-(N-acetylglucosamine)-L-alanyl-D-glutamyl-meso-2,6-diaminopimeloyl-D-alanyl-D-alanine + UDP (R05032, EC 2.4.1.227). Catalysed by UDP-N-acetylglucosamine--N-acetylmuramyl-(pentapeptide) pyrophosphoryl-undecaprenol N-acetylglucosamine transferase: OAU46_09315.
- UDP-N-acetyl-3-(1-carboxyvinyl)-D-glucosamine => UDP-N-acetylmuramate. UDP-N-acetylmuramate + NADP+ <=> UDP-N-acetyl-3-(1-carboxyvinyl)-D-glucosamine + NADPH + H+ (R03192, EC 1.3.1.98). Catalysed by UDP-N-acetylmuramate dehydrogenase: OAU46_03505.
- D-Alanine <=> D-Alanyl-D-alanine. ATP + 2 D-Alanine <=> ADP + Orthophosphate + D-Alanyl-D-alanine (R01150, EC 6.3.2.4). Catalysed by D-alanine-D-alanine ligase: OAU46_06835.
- trans,trans-Farnesyl diphosphate => di-trans,poly-cis-Undecaprenyl diphosphate. trans,trans-Farnesyl diphosphate + 8 Isopentenyl diphosphate <=> di-trans,poly-cis-Undecaprenyl diphosphate + 8 Diphosphate (R06447, EC 2.5.1.31). Catalysed by undecaprenyl diphosphate synthase: OAU46_07765.
- di-trans,poly-cis-Undecaprenyl diphosphate => di-trans,poly-cis-Undecaprenyl phosphate. di-trans,poly-cis-Undecaprenyl diphosphate + H2O <=> di-trans,poly-cis-Undecaprenyl phosphate + Orthophosphate (R05627, EC 3.6.1.27). Catalysed by undecaprenyl-diphosphatase: OAU46_08710.

## Other genes on the map
- ftsW (OAU46_09320): putative lipid II flippase FtsW [K03588; EC 2.4.99.28]
- OAU46_14485: FtsW\/RodA\/SpoVE family cell cycle protein [K03588; EC 2.4.99.28]
- OAU46_09590: M15 family metallopeptidase [K07260; EC 3.4.17.14]
